Xylene degradation - Bacillus haikouensis
KEGG pathway bhai00622
Organism: Bacillus haikouensis (Prokaryotes > Bacteria > Bacilli > Bacillus)
Genes are placed on KEGG's reference pathway by orthology. The organism may not use every step.
Class: Metabolism > Xenobiotics biodegradation and metabolism

Reactions
* 4-Methylcatechol => 2-Hydroxy-5-methyl-cis,cis-muconic semialdehyde. 4-Methylcatechol + Oxygen <=> 2-Hydroxy-5-methyl-cis,cis-muconic semialdehyde (R05295, EC 1.13.11.2). Catalysed by catechol 2,3-dioxygenase: KJK41_18475.
* 2-Hydroxy-5-methyl-cis,cis-muconate <=> 2-Oxo-5-methyl-cis-muconate (R05389, EC 5.3.2.6). Catalysed by 4-oxalocrotonate tautomerase: KJK41_21075.
* 2,3-Dihydroxytoluene => 2-Hydroxy-6-keto-2,4-heptadienoate. 2,3-Dihydroxytoluene + Oxygen <=> 2-Hydroxy-6-keto-2,4-heptadienoate (R04089, EC 1.13.11.2). Catalysed by catechol 2,3-dioxygenase: KJK41_18475.
